Organism: Homo sapiens
Modification: phosphorylation
Evidence: text mining, prediction, high-throughput screens or automatic expansion of pathway diagrams; not curated as such by hand; the effect may be indirect

Proteins and sites reported downstream:
- CCDC88A: Ser245 [REACH; PMID 28209925]
- GSK3B: Ser9 [REACH, Sparser; PMID 21320285]
- MAPT: Ser579 [REACH, Sparser; PMID 21248138, 22952452, 27023670, 27708431, 32169355, 32747449, 32851560]; Ser673 [REACH, Sparser; PMID 21248138, 27023670, 32169355]
- PARD3: Ser144 [REACH; PMID 27462467]; Ser873 [REACH; PMID 27462467]
- PDE3A: Ser312 [BEL-Large-Corpus; PMID 19261611]; Ser438 [BEL-Large-Corpus; PMID 19261611]; Ser492 [BEL-Large-Corpus; PMID 19261611]
- PPP1R12A: Thr594 [REACH; PMID 22326025]; Thr853 [Sparser; PMID 19064814]
- PTK2: Tyr397 [REACH, Sparser; PMID 19917775]
- SRC: Tyr419 [REACH; PMID 30758841]

Upstream protein: F2R
Protein name: Proteinase-activated receptor 1